Multi-process regulation > RAM (Regulation of Ace2 and Morphogenesis) signalling > scaffold component (MO25)
Marchantia polymorpha, MapMan bin assignment (MapMan store resource 538)

Identifier: 27.12.4
Parent bin: Multi-process regulation > RAM (Regulation of Ace2 and Morphogenesis) signalling

Genes assigned to this bin (2):
- mapoly0046s0074
- mapoly0074s0073
